# Cellular respiration > oxidative phosphorylation > NADH dehydrogenase complex > non-core modules > beta subcomplex > component NDUFB3

Organism: Cucumis sativus L.
Source: MapMan bin assignment (PLAZA 5.0)

Genes assigned to this bin (1):
- CsaV3_5G027560

Identifier: 2.4.1.4.2.3
Parent bin: Cellular respiration > oxidative phosphorylation > NADH dehydrogenase complex > non-core modules > beta subcomplex
